L-histidine degradation into L-glutamate in Nicator chloris

Class: Amino-acid degradation. Proteins placed by automatic annotation (unreviewed entries).

Sub-pathway: N-formimidoyl-L-glutamate from L-histidine
Step 3 of 3: imidazolonepropionase (EC 3.5.2.7). Genes: Amdhd1 (NICCHL_R13442, A0A852I527)
  4-imidazolone-5-propanoate + H2O = N-formimidoyl-L-glutamate [RHEA:23660]

Not placed at a step:
Other members. Genes: Ftcd (NICCHL_R01460, A0A852HZM4)
